A KEGG organism pathway
Organism: Hydrogenophilus thermoluteolus (Prokaryotes > Bacteria > other Pseudomonadota > Hydrogenophilus)
Projected from a reference pathway through KEGG orthologs, so not all of it need apply to this organism.

[Reaction sequence 1]
1. 5-Phospho-alpha-D-ribose 1-diphosphate <=> 1-(5-Phospho-D-ribosyl)-ATP. 1-(5-Phospho-D-ribosyl)-ATP + Diphosphate <=> ATP + 5-Phospho-alpha-D-ribose 1-diphosphate (R01071, EC 2.4.2.17). Catalysed by ATP phosphoribosyltransferase: HPTL_1315; ATP phosphoribosyltransferase regulatory subunit: hisZ (HPTL_0436).
2. 1-(5-Phospho-D-ribosyl)-ATP => Phosphoribosyl-AMP. 1-(5-Phospho-D-ribosyl)-ATP + H2O <=> Phosphoribosyl-AMP + Diphosphate (R04035, EC 3.6.1.31). Catalysed by phosphoribosyl-ATP pyrophosphohydrolase: hisE (HPTL_1083).
3. Phosphoribosyl-AMP => 5-(5-Phospho-D-ribosylaminoformimino)-1-(5-phosphoribosyl)-imidazole-4-carboxamide. Phosphoribosyl-AMP + H2O <=> 5-(5-Phospho-D-ribosylaminoformimino)-1-(5-phosphoribosyl)-imidazole-4-carboxamide (R04037, EC 3.5.4.19). Catalysed by phosphoribosyl-AMP cyclohydrolase: hisI (HPTL_1084).
4. 5-(5-Phospho-D-ribosylaminoformimino)-1-(5-phosphoribosyl)-imidazole-4-carboxamide <=> N-(5'-Phospho-D-1'-ribulosylformimino)-5-amino-1-(5''-phospho-D-ribosyl)-4-imidazolecarboxamide (R04640, EC 5.3.1.16). Catalysed by phosphoribosylformimino-5-aminoimidazole carboxamide ribotide isomerase: hisA (HPTL_1086).
5. N-(5'-Phospho-D-1'-ribulosylformimino)-5-amino-1-(5''-phospho-D-ribosyl)-4-imidazolecarboxamide => D-erythro-1-(Imidazol-4-yl)glycerol 3-phosphate. N-(5'-Phospho-D-1'-ribulosylformimino)-5-amino-1-(5''-phospho-D-ribosyl)-4-imidazolecarboxamide + L-Glutamine <=> D-erythro-1-(Imidazol-4-yl)glycerol 3-phosphate + 1-(5'-Phosphoribosyl)-5-amino-4-imidazolecarboxamide + L-Glutamate (R04558, EC 4.3.2.10). Catalysed by imidazole glycerol-phosphate synthase subunit HisF: hisF (HPTL_1085); imidazole glycerol-phosphate synthase subunit HisH: hisH (HPTL_1087).
6. D-erythro-1-(Imidazol-4-yl)glycerol 3-phosphate => 3-(Imidazol-4-yl)-2-oxopropyl phosphate. D-erythro-1-(Imidazol-4-yl)glycerol 3-phosphate <=> 3-(Imidazol-4-yl)-2-oxopropyl phosphate + H2O (R03457, EC 4.2.1.19). Catalysed by imidazoleglycerol-phosphate dehydratase: hisB (HPTL_1088).
7. 3-(Imidazol-4-yl)-2-oxopropyl phosphate <=> L-Histidinol phosphate. L-Histidinol phosphate + 2-Oxoglutarate <=> 3-(Imidazol-4-yl)-2-oxopropyl phosphate + L-Glutamate (R03243, EC 2.6.1.9). Catalysed by histidinol-phosphate aminotransferase: hisC (HPTL_1089), HPTL_1835.
8. L-Histidinol phosphate => L-Histidinol. L-Histidinol phosphate + H2O <=> L-Histidinol + Orthophosphate (R03013, EC 3.1.3.15). Catalysed by histidinol-phosphatase: HPTL_1614.
9. L-Histidinol => L-Histidinal. L-Histidinol + NAD+ <=> L-Histidinal + NADH + H+ (R03012, EC 1.1.1.23). Catalysed by histidinol dehydrogenase: HPTL_1314.
10. L-Histidinal => L-Histidine. L-Histidinal + H2O + NAD+ <=> L-Histidine + NADH + H+ (R01163, EC 1.1.1.23). Catalysed by histidinol dehydrogenase: HPTL_1314.

[Further reactions]
L-Glutamate + L-Cysteine => gamma-L-Glutamyl-L-cysteine. ATP + L-Glutamate + L-Cysteine <=> ADP + Orthophosphate + gamma-L-Glutamyl-L-cysteine (R00894, EC 6.3.2.2). Catalysed by glutamate---cysteine ligase: HPTL_2064.

The pathway described above: Histidine metabolism - Hydrogenophilus thermoluteolus
KEGG pathway htl00340
Class: Metabolism > Amino acid metabolism

[Modules complete in this genome]
Histidine biosynthesis, PRPP => histidine (M00026)
